A KEGG organism pathway
Organism: Nitratiruptor sp. SB155-2 (Prokaryotes > Bacteria > Campylobacterota > Nitratiruptor)
Projected from a reference pathway through KEGG orthologs, so not all of it need apply to this organism.

## Reactions
  Succinate + Quinone => Fumarate + Hydroquinone. Quinone + Succinate <=> Hydroquinone + Fumarate (R02164, EC 1.3.5.1). Catalysed by succinate dehydrogenase flavoprotein subunit: NIS_0690; succinate dehydrogenase iron-sulfur subunit: NIS_0689; succinate dehydrogenase cytochrome b subunit: NIS_0688.
  Ubiquinone + NADH + H+ => Ubiquinol + NAD+. Ubiquinone + NADH + H+ + 4 H+ <=> Ubiquinol + NAD+ + 4 H+ (R11945, EC 7.1.1.2). Catalysed by NADH-quinone oxidoreductase subunit A: nuoA (NIS_0288); NADH-quinone oxidoreductase subunit B: nuoB (NIS_0289); NADH-quinone oxidoreductase subunit C: nuoC (NIS_0290); NADH-quinone oxidoreductase subunit D: nuoD (NIS_0291); NADH-quinone oxidoreductase subunit E: NIS_0292; NADH-quinone oxidoreductase subunit G: NIS_0294, nuoG (NIS_0295); NADH-quinone oxidoreductase subunit H: nuoH (NIS_0296); NADH-quinone oxidoreductase subunit I: nuoI (NIS_0297); NADH-quinone oxidoreductase subunit J: nuoJ (NIS_0298); NADH-quinone oxidoreductase subunit K: nuoK (NIS_0299); NADH-quinone oxidoreductase subunit L: nuoL (NIS_0300); NADH-quinone oxidoreductase subunit M: nuoM (NIS_0301); NADH-quinone oxidoreductase subunit N: nuoN (NIS_0302).

## Other genes on the map
  NIS_0148: cytochrome bd oxidase subunit I [K00425; EC 7.1.1.7]
  NIS_0149: cytochrome bd oxidase subunit II [K00426; EC 7.1.1.7]
  ppk (NIS_0328): polyphosphate kinase [K00937; EC 2.7.4.1]
  ppa (NIS_0766): inorganic pyrophosphatase [K01507; EC 3.6.1.1]
  atpB (NIS_0853): F0F1-type ATP synthase, A subunit [K02108]
  NIS_0930: H+-transporting P-type ATPase [K01535; EC 7.1.2.1]
  NIS_0971: FAD-dependent pyridine nucleotide-disulphide oxidoreductase [K03885; EC 1.6.5.9]
  atpC (NIS_1219): F0F1-type ATP synthase, epsilon subunit [K02114]
  atpD (NIS_1220): F0F1-type ATP synthase, beta subunit [K02112; EC 7.1.2.2, 7.2.2.1]
  atpG (NIS_1221): F0F1-type ATP synthase, gamma subunit [K02115]
  atpA (NIS_1222): F0F1-type ATP synthase, alpha subunit [K02111; EC 7.1.2.2, 7.2.2.1]
  atpH (NIS_1223): F0F1-type ATP synthase, delta subunit [K02113]
  NIS_1224: F-type H+-transporting ATPase subunit b [K02109]
  NIS_1225: F-type H+-transporting ATPase subunit b [K02109]
  NIS_1292: cytochrome c [K08738]
  NIS_1579: cytochrome c [K08738]
  NIS_1583: ubiquinol-cytochrome c reductase cytochrome c1 subunit [K00413]
  NIS_1584: ubiquinol-cytochrome c reductase cytochrome b subunit [K00412]
  NIS_1585: ubiquinol-cytochrome c oxidoreductase, iron-sulfur subunit [K00411; EC 7.1.1.8]
  ccoP (NIS_1615): cytochrome c oxidase, cbb3-type, subunit III [K00406]
  ccoQ (NIS_1616): cytochrome c oxidase, cbb3-type, subunit IV [K00407]
  ccoO (NIS_1617): cytochrome c oxidase, cbb3-type, subunit II [K00405]
  ccoN (NIS_1618): cytochrome c oxidase, cbb3-type, subunit I [K00404; EC 7.1.1.9]
  NIS_1746: conserved hypothetical protein [K22468; EC 2.7.4.34]

## Compounds on the reference map, across all species
H2O; ATP; NAD+; NADH; Oxygen; ADP; Orthophosphate; Diphosphate; Succinate; H+; Fumarate; Triphosphate

This pathway is Oxidative phosphorylation - Nitratiruptor sp. SB155-2.
KEGG pathway nis00190
Class: Metabolism > Energy metabolism

## Modules complete in this genome
  Cytochrome c oxidase, cbb3-type (M00156)
  Cytochrome bc1 complex respiratory unit (M00151)
